Organism: Secale cereale
Source: MapMan bin assignment (PLAZA 5.0)

Component (1):
GWHGASIY033279

Component (1):
GWHGASIY007284

MapMan bin: RNA processing > RNA modification > tRNA methylation > TRM9-TRM112 tRNA uridine-methyltransferase complex
Identifier: 16.5.7.4
Parent bin: RNA processing > RNA modification > tRNA methylation
Child terms with annotated genes: RNA processing > RNA modification > tRNA methylation > TRM9-TRM112 tRNA uridine-methyltransferase complex > component TRM9 (1); RNA processing > RNA modification > tRNA methylation > TRM9-TRM112 tRNA uridine-methyltransferase complex > component TRM112 (1)
